Propanoate degradation in Corynebacterium aquilae DSM 44791

Class: Organic acid metabolism. Proteins placed by automatic annotation (unreviewed entries).

Member: aconitate hydratase (EC 4.2.1.3); 2-methylisocitrate dehydratase (EC 4.2.1.99). Genes: acnA (CAQU_06550, A0A1L7CG81)
  citrate = D-threo-isocitrate [RHEA:10336]
  (2S,3R)-3-hydroxybutane-1,2,3-tricarboxylate = 2-methyl-cis-aconitate + H2O [RHEA:17941]
Member: 2-methylisocitrate dehydratase (EC 4.2.1.99). Genes: leuC (CAQU_05655, A0A1L7CFN3)
  (2S,3R)-3-hydroxybutane-1,2,3-tricarboxylate = 2-methyl-cis-aconitate + H2O [RHEA:17941]
